# Cytoskeleton organisation > microtubular network > microtubule Tubulin heterodimer formation > Augmin gamma-Tubulin Ring Complex recruiting complex > component AUG6

Organism: Capsicum annuum
Source: MapMan bin assignment (PLAZA 5.0)

Genes assigned to this bin (2):
- CAN.G1057.25
- CAN.G473.58

Identifier: 20.1.2.2.6
Parent bin: Cytoskeleton organisation > microtubular network > microtubule Tubulin heterodimer formation > Augmin gamma-Tubulin Ring Complex recruiting complex
